Nitrate reduction (assimilation) in Micromonospora kangleipakensis

Class: Nitrogen metabolism. Proteins placed by automatic annotation (unreviewed entries).

Member: assimilatory sulfite reductase (ferredoxin) (EC 1.8.7.1). Genes: EV384_6936 (A0A4Q8BJB5)
  hydrogen sulfide + 6 oxidized [2Fe-2S]-[ferredoxin] + 3 H2O = sulfite + 6 reduced [2Fe-2S]-[ferredoxin] + 7 H(+) [RHEA:23132]
